Organism: Exidia glandulosa HHB12029. Proteins placed by automatic annotation (unreviewed entries).

Sub-pathway: glycerone phosphate from glycerol (oxidative route)
Step 2 of 2: glycerone kinase (EC 2.7.1.29); triokinase (EC 2.7.1.28). Genes: EXIGLDRAFT_715429 (A0A165JBA7)
  dihydroxyacetone + ATP = dihydroxyacetone phosphate + ADP + H(+) [RHEA:15773]
  D-glyceraldehyde + ATP = D-glyceraldehyde 3-phosphate + ADP + H(+) [RHEA:13941]

Pathway: glycerol fermentation (polyol metabolism) in Exidia glandulosa HHB12029.
